L-histidine biosynthesis in Marinobacter excellens LAMA 842

Class: Amino-acid biosynthesis. Proteins placed by automatic annotation (unreviewed entries).

Sub-pathway: L-histidine from 5-phospho-alpha-D-ribose 1-diphosphate
Step 1 of 9: ATP phosphoribosyltransferase (EC 2.4.2.17). Genes: hisG (J122_1106, A0A137SEX4)
  1-(5-phospho-beta-D-ribosyl)-ATP + diphosphate = 5-phospho-alpha-D-ribose 1-diphosphate + ATP [RHEA:18473]
Step 2 of 9: phosphoribosyl-ATP diphosphatase (EC 3.6.1.31). Genes: hisE (J122_150, A0A137SI35)
  1-(5-phospho-beta-D-ribosyl)-ATP + H2O = 1-(5-phospho-beta-D-ribosyl)-5'-AMP + diphosphate + H(+) [RHEA:22828]
Step 3 of 9: phosphoribosyl-AMP cyclohydrolase (EC 3.5.4.19); phosphoribosyl-ATP diphosphatase (EC 3.6.1.31). Genes: hisI (J122_149, A0A137SI55)
  1-(5-phospho-beta-D-ribosyl)-5'-AMP + H2O = 1-(5-phospho-beta-D-ribosyl)-5-[(5-phospho-beta-D-ribosylamino)methylideneamino]imidazole-4-carboxamide [RHEA:20049]
  1-(5-phospho-beta-D-ribosyl)-ATP + H2O = 1-(5-phospho-beta-D-ribosyl)-5'-AMP + diphosphate + H(+) [RHEA:22828]
Step 4 of 9: 1-(5-phosphoribosyl)-5-[(5-phosphoribosylamino)methylideneamino]imidazole-4-carboxamide isomerase (EC 5.3.1.16). Genes: hisA (J122_3025, A0A137S6S4)
  1-(5-phospho-beta-D-ribosyl)-5-[(5-phospho-beta-D-ribosylamino)methylideneamino]imidazole-4-carboxamide = 5-[(5-phospho-1-deoxy-D-ribulos-1-ylimino)methylamino]-1-(5-phospho-beta-D-ribosyl)imidazole-4-carboxamide [RHEA:15469]
Step 5 of 9: imidazole glycerol-phosphate synthase (EC 4.3.2.10). Genes: hisF (J122_3024, A0A137S6S2)
  5-[(5-phospho-1-deoxy-D-ribulos-1-ylimino)methylamino]-1-(5-phospho-beta-D-ribosyl)imidazole-4-carboxamide + L-glutamine = D-erythro-1-(imidazol-4-yl)glycerol 3-phosphate + 5-amino-1-(5-phospho-beta-D-ribosyl)imidazole-4-carboxamide + L-glutamate + H(+) [RHEA:24793]
Step 5 of 9: imidazole glycerol-phosphate synthase (EC 4.3.2.10); glutaminase (EC 3.5.1.2). Genes: hisH (J122_3026, A0A137S6S8)
  5-[(5-phospho-1-deoxy-D-ribulos-1-ylimino)methylamino]-1-(5-phospho-beta-D-ribosyl)imidazole-4-carboxamide + L-glutamine = D-erythro-1-(imidazol-4-yl)glycerol 3-phosphate + 5-amino-1-(5-phospho-beta-D-ribosyl)imidazole-4-carboxamide + L-glutamate + H(+) [RHEA:24793]
  L-glutamine + H2O = L-glutamate + NH4(+) [RHEA:15889]
Step 6 of 9: imidazoleglycerol-phosphate dehydratase (EC 4.2.1.19). Genes: hisB (J122_3027, A0A137S6S1)
  D-erythro-1-(imidazol-4-yl)glycerol 3-phosphate = 3-(imidazol-4-yl)-2-oxopropyl phosphate + H2O [RHEA:11040]
Step 7 of 9: histidinol-phosphate transaminase (EC 2.6.1.9). Genes: hisC (J122_2793, A0A137S7Q1), hisC (J122_1104, A0A137SEW5)
  L-histidinol phosphate + 2-oxoglutarate = 3-(imidazol-4-yl)-2-oxopropyl phosphate + L-glutamate [RHEA:23744]
Step 9 of 9: histidinol dehydrogenase (EC 1.1.1.23). Genes: hisD (J122_1105, A0A137SEW9)
  L-histidinol + 2 NAD(+) + H2O = L-histidine + 2 NADH + 3 H(+) [RHEA:20641]

Not placed at a step:
Other members. Genes: hisZ (J122_1176, A0A137SF40)
